# Cell cycle organisation > DNA replication > maturation > ribonuclease H2 complex > subunit B

Organism: Cardamine hirsuta
Source: MapMan bin assignment (PLAZA 5.0)

Genes assigned to this bin (1):
- CARHR227150

Identifier: 13.2.4.1.2
Parent bin: Cell cycle organisation > DNA replication > maturation > ribonuclease H2 complex
